A KEGG organism pathway
Organism: Xiashengella succiniciproducens (Prokaryotes > Bacteria > Bacteroidota > Xiashengella)
Genes are placed on KEGG's reference pathway by orthology. The organism may not use every step.

Genes
* rpsA (M9189_06655): 30S ribosomal protein S1 [K02945]
* rpsB (M9189_12650): 30S ribosomal protein S2 [K02967]
* rpsC (M9189_02700): 30S ribosomal protein S3 [K02982]
* rpsD (M9189_02800): 30S ribosomal protein S4 [K02986]
* rpsE (M9189_02755): 30S ribosomal protein S5 [K02988]
* rpsF (M9189_05255): 30S ribosomal protein S6 [K02990]
* rpsG (M9189_02655): 30S ribosomal protein S7 [K02992]
* rpsH (M9189_02740): 30S ribosomal protein S8 [K02994]
* rpsI (M9189_12655): 30S ribosomal protein S9 [K02996]
* rpsJ (M9189_02665): 30S ribosomal protein S10 [K02946]
* rpsK (M9189_02795): 30S ribosomal protein S11 [K02948]
* rpsL (M9189_02650): 30S ribosomal protein S12 [K02950]
* rpsM (M9189_02790): 30S ribosomal protein S13 [K02952]
* rpsN (M9189_02735): 30S ribosomal protein S14 [K02954]
* rpsO (M9189_03915): 30S ribosomal protein S15 [K02956]
* M9189_01005: 30S ribosomal protein S16 [K02959]
* M9189_11225: 30S ribosomal protein S16 [K02959]
* rpsQ (M9189_02715): 30S ribosomal protein S17 [K02961]
* rpsR (M9189_05260): 30S ribosomal protein S18 [K02963]
* rpsS (M9189_02690): 30S ribosomal protein S19 [K02965]
* rpsT (M9189_12500): 30S ribosomal protein S20 [K02968]
* rpsU (M9189_08910): 30S ribosomal protein S21 [K02970]
* rplA (M9189_08860): 50S ribosomal protein L1 [K02863]
* rplB (M9189_02685): 50S ribosomal protein L2 [K02886]
* rplC (M9189_02670): 50S ribosomal protein L3 [K02906]
* rplD (M9189_02675): 50S ribosomal protein L4 [K02926]
* rplE (M9189_02730): 50S ribosomal protein L5 [K02931]
* rplF (M9189_02745): 50S ribosomal protein L6 [K02933]
* rplL (M9189_08850): 50S ribosomal protein L7/L12 [K02935]
* rplI (M9189_05265): 50S ribosomal protein L9 [K02939]
* rplJ (M9189_08855): 50S ribosomal protein L10 [K02864]
* rplK (M9189_08865): 50S ribosomal protein L11 [K02867]
* rplM (M9189_12660): 50S ribosomal protein L13 [K02871]
* rplN (M9189_02720): 50S ribosomal protein L14 [K02874]
* rplO (M9189_02765): 50S ribosomal protein L15 [K02876]
* rplP (M9189_02705): 50S ribosomal protein L16 [K02878]
* rplR (M9189_02750): 50S ribosomal protein L18 [K02881]
* rplS (M9189_05570): 50S ribosomal protein L19 [K02884]
* rplT (M9189_08110): 50S ribosomal protein L20 [K02887]
* rplU (M9189_01395): 50S ribosomal protein L21 [K02888]
* rplV (M9189_02695): 50S ribosomal protein L22 [K02890]
* rplW (M9189_02680): 50S ribosomal protein L23 [K02892]
* rplX (M9189_02725): 50S ribosomal protein L24 [K02895]
* M9189_02280: 50S ribosomal protein L25/general stress protein Ctc [K02897]
* rpmA (M9189_01400): 50S ribosomal protein L27 [K02899]
* rpmB (M9189_07150): 50S ribosomal protein L28 [K02902]
* rpmC (M9189_02710): 50S ribosomal protein L29 [K02904]
* rpmD (M9189_02760): 50S ribosomal protein L30 [K02907]
* M9189_01475: type B 50S ribosomal protein L31 [K02909]
* rpmF (M9189_01595): 50S ribosomal protein L32 [K02911]
* rpmG (M9189_07155): 50S ribosomal protein L33 [K02913]
* rpmH (M9189_10805): 50S ribosomal protein L34 [K02914]
* rpmI (M9189_08105): 50S ribosomal protein L35 [K02916]
* ykgO (M9189_02785): type B 50S ribosomal protein L36 [K02919]
* M9189_02615: 16S ribosomal RNA [K01977]
* rrf (M9189_02630): 5S ribosomal RNA [K01985]

The pathway described above: Ribosome - Xiashengella succiniciproducens
KEGG pathway alkq03010
Class: Genetic Information Processing > Translation
